DTTP biosynthesis in Paraburkholderia franconis

Class: Pyrimidine metabolism. Proteins placed by automatic annotation (unreviewed entries).

Member: thymidylate synthase (EC 2.1.1.45). Genes: thyA (GCT13_09455, A0A7X1N8E7)
  dUMP + (6R)-5,10-methylene-5,6,7,8-tetrahydrofolate = 7,8-dihydrofolate + dTMP [RHEA:12104]
